Tetrahydrofolate biosynthesis in Segatella salivae DSM 15606

Class: Cofactor biosynthesis. Proteins placed by automatic annotation (unreviewed entries).

Sub-pathway: 2-amino-4-hydroxy-6-hydroxymethyl-7,8-dihydropteridine diphosphate from 7,8-dihydroneopterin triphosphate
Step 3 of 4: dihydroneopterin aldolase (EC 4.1.2.25). Genes: folB (HMPREF9420_1042, E6MNH4)
  7,8-dihydroneopterin = 6-hydroxymethyl-7,8-dihydropterin + glycolaldehyde [RHEA:10540]

Sub-pathway: 5,6,7,8-tetrahydrofolate from 7,8-dihydrofolate
Step 1 of 1: dihydrofolate reductase (EC 1.5.1.3). Genes: folA (HMPREF9420_1021, E6MNF3)
  (6S)-5,6,7,8-tetrahydrofolate + NADP(+) = 7,8-dihydrofolate + NADPH + H(+) [RHEA:15009]

Not placed at a step:
Other members. Genes: HMPREF9420_0212 (E6ML45), folK (HMPREF9420_1233, E6MP15)
